MapMan bin: Lipid metabolism > lipid degradation > phospholipase activities > phospholipase D activities
Species: Ceratophyllum demersum
Database: MapMan bin assignment (PLAZA 5.0)
Identifier: 5.7.2.4
Parent bin: Lipid metabolism > lipid degradation > phospholipase activities
Child terms with annotated genes: Lipid metabolism > lipid degradation > phospholipase activities > phospholipase D activities > phospholipase D (PLD-alpha) (2); Lipid metabolism > lipid degradation > phospholipase activities > phospholipase D activities > phospholipase D (PLD-beta/gamma) (2); Lipid metabolism > lipid degradation > phospholipase activities > phospholipase D activities > phospholipase D (PLD-delta) (1); Lipid metabolism > lipid degradation > phospholipase activities > phospholipase D activities > phospholipase D (PLD-zeta) (2)

Lipid metabolism > lipid degradation > phospholipase activities > phospholipase D activities > phospholipase D (PLD-alpha) (2):
CDE04G0675, CDE04G0797

Lipid metabolism > lipid degradation > phospholipase activities > phospholipase D activities > phospholipase D (PLD-beta/gamma) (2):
CDE09G0177, CDE11G0814

Lipid metabolism > lipid degradation > phospholipase activities > phospholipase D activities > phospholipase D (PLD-delta) (1):
CDE05G2616

Lipid metabolism > lipid degradation > phospholipase activities > phospholipase D activities > phospholipase D (PLD-zeta) (2):
- CDE05G0041
- CDE11G0396
